# PI3K-Akt signaling pathway - Myotis yumanensis (Yuma myotis)
KEGG pathway myum04151
Organism: Myotis yumanensis (Yuma myotis) (Eukaryotes > Animals > Mammals > Chiroptera)
Genes are placed on KEGG's reference pathway by orthology. The organism may not use every step.
Class: Environmental Information Processing > Signal transduction

Interactions and regulation (reference wiring, genes placed by orthology)
  STK11 activates PRKAA2/PRKAA1.
  PRKAA2/PRKAA1 activates the complex of TSC2 + TSC1.
  The complex of TSC2 + TSC1 inhibits RHEB.
  RHEB activates the complex of RPTOR + MTOR + MLST8.
  The complex of RPTOR + MTOR + MLST8 inhibits EIF4EBP1/139004799 [EIF4EBP1] by phosphorylation.
  EIF4EBP1/139004799 [EIF4EBP1] inhibits EIF4E/EIF4E1B/EIF4E2.
  AMP activates PRKAA2/PRKAA1.
  DDIT4 indirectly activates the complex of TSC2 + TSC1.
  MTOR activates RPS6KB1/RPS6KB2 by phosphorylation.
  RPS6KB1/RPS6KB2 activates EIF4B and RPS6/139001827 [RP-S6e] by phosphorylation.
  EGF group (EGF, TGFA, EREG, AREG, FGF1, FGF2, FGF20, FGF6, FGF9, FGF5, FGF10, FGF17, FGF22, FGF18, FGF7, FGF4, FGF3, FGF8, FGF19, FGF21, FGF23, NGF, BDNF, NTF3, NTF4, IGF1, IGF2, PDGFA, PDGFB, PDGFC, PDGFD, CSF1, KITLG, FLT3LG, VEGFA, VEGFB, PGF, VEGFC, HGF, ANGPT1, ANGPT2, ANGPT4, EFNA4, EFNA3, EFNA1, EFNA5, EFNA2, GDNF, NRTN, ARTN, PSPN, 139017652 [INS], 139018550 [INS]) activates EGFR group (EGFR, ERBB2, ERBB3, ERBB4, FGFR1, FGFR2, FGFR3, FGFR4, NGFR, NTRK1, NTRK2, INSR, IGF1R, PDGFRA, PDGFRB, CSF1R, KIT, FLT3, FLT1, KDR, MET, TEK, EPHA2, RET).
  EGFR group activates GRB2 and IRS1.
  GRB2 activates SOS2/SOS1.
  SOS2/SOS1 activates HRAS/KRAS/NRAS.
  HRAS/KRAS/NRAS activates RAF1 and PIK3CD group (PIK3CD, PIK3CA, PIK3CB, PIK3R3, PIK3R1, PIK3R2).
  RAF1 activates MAP2K1/MAP2K2 by phosphorylation.
  MAP2K1/MAP2K2 activates MAPK1/MAPK3 by phosphorylation.
  PIK3CD group activates Phosphatidylinositol-3,4,5-trisphosphate.
  Phosphatidylinositol-3,4,5-trisphosphate activates PDPK1 and AKT2/AKT3/AKT1.
  PDPK1 activates RPS6KB1/RPS6KB2, PRKCA, PKN1/PKN2, SGK1/SGK2/SGK3 and AKT2/AKT3/AKT1 by phosphorylation.
  AKT2/AKT3/AKT1 activates NOS3, CREB1 group (CREB1, ATF2, ATF4, CREB3L4, CREB3L3, CREB3L2, CREB3L1, CREB3, ATF6B, 139016446 [CREB5]), CHUK/IKBKB and MDM2 by phosphorylation.
  AKT2/AKT3/AKT1 inhibits RAF1, GSK3B, CDKN1A, CDKN1B, FOXO3, BAD, CASP9, the complex of TSC2 + TSC1 and NR4A1 by phosphorylation.
  AKT2/AKT3/AKT1 is linked to BRCA1 (relation type not given).
  GSK3B inhibits GYS1/GYS2, MYC and CCND1 by phosphorylation.
  CDKN1B inhibits the complex of CDK2/CDK4/CDK6 + CCND1 group (CCND1, CCND2, CCND3, CCNE2, CCNE1).
  CDKN1A inhibits the complex of CDK2/CDK4/CDK6 + CCND1 group.
  BAD inhibits BCL2L1 and BCL2.
  FOXO3 induces expression of CDKN1B, RBL2, PCK1/PCK2, G6PC3/G6PC1/G6PC2, FASLG and BCL2L11.
  NR4A1 inhibits RXRA and BCL2.
  CHUK/IKBKB indirectly activates NFKB1/RELA.
  NFKB1/RELA induces expression of BCL2L1 and MYB.
  CREB1 group induces expression of BCL2 and MCL1.
  MDM2 inhibits TP53.
  IRS1 activates PIK3CD group.
  TLR2/TLR4 activates RAC1.
  RAC1 activates PIK3CD group.
  PPP2CB group (PPP2CB, PPP2CA, PPP2R1A, PPP2R1B, PPP2R2C, PPP2R2B, PPP2R2A, PPP2R2D, PPP2R3C, PPP2R3A, PPP2R5A, PPP2R5D, PPP2R5B, 139009144 [PPP2R5], 139010083 [PPP2R5], 139012573 [PPP2R5]) inhibits AKT2/AKT3/AKT1 by dephosphorylation.
  PRL group (PRL, IL2, IL3, IL6, IL4, IL7, IFNB1, EPO, CSF3, 138995012 [GH], 139020338 [IFNA]) activates the complex of GHR group (GHR, PRLR, OSMR, IL2RA, IL2RB, METTL8, IL3RA, IL6R, IL7R, IFNAR1, IFNAR2, EPOR, CSF3R, 139009252 [IL4R], 139009366 [IL4R]) + JAK1/JAK2/JAK3.
  138999308 [IGH] binds SYK.
  SYK activates CD19 by phosphorylation.
  The complex of CD19 + PIK3AP1 activates PIK3CD group.
  JAK1/JAK2/JAK3 activates PIK3CD group.
  THEM4 inhibits AKT2/AKT3/AKT1.
  VWF group (VWF, THBS1, THBS3, THBS4, COMP, THBS2, LAMC1, LAMB1, LAMA2, LAMA1, FN1, COL1A1, COL1A2, COL2A1, COL4A2, COL4A1, COL4A3, COL4A4, COL6A6, COL6A2, COL6A1, COL6A3, COL6A5, COL9A2, COL9A1, COL9A3, LAMA5, LAMA3, LAMA4, LAMB2, LAMB3, LAMB4, LAMC2, LAMC3, CHAD, RELN, SPP1, VTN, TNR, TNN, TNXB, TNC, IBSP, 138992387 [COL6A], 138992582 [LAMB2]) activates the complex of ITGA2B group (ITGA2B, ITGA1, ITGA2, ITGA3, ITGA4, ITGA5, ITGA6, ITGAV, ITGA7, ITGA8, ITGA9, ITGA10) + ITGB1 group (ITGB1, ITGB3, ITGB4, ITGB5, ITGB6, ITGB7, ITGB8) + PTK2.
  PTK2 activates PIK3CD group.
  MAGI1/MAGI2 activates PTEN.
  PTEN inhibits Phosphatidylinositol-3,4,5-trisphosphate by dephosphorylation.
  The complex of HSP90AB1 group (HSP90AB1, HSP90B1, 139009179 [HSP90A], 139010135 [HSP90A]) + CDC37 activates AKT2/AKT3/AKT1.
  CRTC2 activates AKT2/AKT3/AKT1 by phosphorylation.
  PHLPP2/PHLPP1 inhibits AKT2/AKT3/AKT1 by dephosphorylation.
  139000476 [TCL1A] group (139000476 [TCL1A], 139000484 [TCL1A], 139000489 [TCL1A], 139000490 [TCL1A], 139000512 [TCL1A], 139000514 [TCL1A], 139000480 [MTCP1]) activates AKT2/AKT3/AKT1.
  YWHAZ group (YWHAZ, YWHAB, YWHAQ, YWHAE, YWHAH, YWHAG) inhibits FOXO3 and BAD.
  The complex of GNB1 group (GNB1, GNB2, GNB5, GNG3, GNG4, GNG7, GNG8, GNG10, GNG12, GNG14, GNG13, GNGT2, 139002173 [GNG5], 139016352 [GNG11], 139016003 [GNGT1]) + F2R group (F2R, CHRM1, CHRM2, LPAR1, LPAR2, LPAR3, LPAR5, LPAR6) activates PIK3CG/PIK3R6/PIK3R5.
  PIK3CG/PIK3R6/PIK3R5 activates Phosphatidylinositol-3,4,5-trisphosphate.

Genes
  GYS1 (138999407): glycogen synthase [K00693; EC 2.4.1.11]
  GYS2 (139007283): glycogen synthase [K00693; EC 2.4.1.11]
  PIK3CD (139002846): (RefSeq) phosphatidylinositol 4,5-bisphosphate 3-kinase catalytic subunit delta isoform isoform X1 [K00922; EC 2.7.1.153]
  PIK3CA (139004081): (RefSeq) phosphatidylinositol 4,5-bisphosphate 3-kinase catalytic subunit alpha isoform [K00922; EC 2.7.1.153]
  PIK3CB (139022390): (RefSeq) phosphatidylinositol 4,5-bisphosphate 3-kinase catalytic subunit beta isoform isoform X1 [K00922; EC 2.7.1.153]
  G6PC3 (138993629): glucose-6-phosphatase [K01084; EC 3.1.3.9]
  G6PC1 (138993965): glucose-6-phosphatase [K01084; EC 3.1.3.9]
  G6PC2 (139015658): glucose-6-phosphatase [K01084; EC 3.1.3.9]
  PTEN (139021913): phosphatidylinositol-3,4,5-trisphosphate 3-phosphatase and dual-specificity protein phosphatase PTEN [K01110; EC 3.1.3.16, 3.1.3.48, 3.1.3.67]
  PCK1 (139013600): phosphoenolpyruvate carboxykinase (GTP) [K01596; EC 4.1.1.32]
  PCK2 (139018220): phosphoenolpyruvate carboxykinase (GTP) [K01596; EC 4.1.1.32]
  CDK4 (139006971): cyclin-dependent kinase 4 [K02089; EC 2.7.11.22]
  CDK6 (139016347): cyclin-dependent kinase 6 [K02091; EC 2.7.11.22]
  BAD (139018700): Bcl-2-antagonist of cell death [K02158]
  BCL2 (139013922): apoptosis regulator Bcl-2 [K02161]
  CDK2 (139007048): cyclin-dependent kinase 2 [K02206; EC 2.7.11.22]
  MCL1 (138995545): myeloid leukemia cell differntiation protein MCL-1 [K02539]
  NFKB1 (138992969): nuclear factor NF-kappa-B p105 subunit [K02580]
  NGF (138995485): nerve growth factor, beta [K02582]
  NGFR (138993695): tumor necrosis factor receptor superfamily member 16 [K02583]
  PIK3R3 (139003233): (RefSeq) phosphatidylinositol 3-kinase regulatory subunit gamma [K02649]
  PIK3R1 (139008634): (RefSeq) phosphatidylinositol 3-kinase regulatory subunit alpha isoform X1 [K02649]
  PIK3R2 (139011132): (RefSeq) phosphatidylinositol 3-kinase regulatory subunit beta [K02649]
  PRKCA (138993756): (RefSeq) protein kinase C alpha type isoform X1 [K02677; EC 2.7.11.13]
  HRAS (139018599): (RefSeq) GTPase HRas isoform X1 [K02833]
  139001827: small subunit ribosomal protein S6e [K02991]
  RPS6 (139021276): small subunit ribosomal protein S6e [K02991]
  GSK3B (139003875): glycogen synthase kinase 3 beta [K03083; EC 2.7.11.26]
  SOS2 (139013792): son of sevenless [K03099]
  SOS1 (139019838): son of sevenless [K03099]
  NTRK1 (138995742): neurotrophic tyrosine kinase receptor type 1 [K03176; EC 2.7.10.1]
  EIF4B (139007100): translation initiation factor 4B [K03258]
  EIF4E (138993266): translation initiation factor 4E [K03259]
  EIF4E1B (139011689): translation initiation factor 4E [K03259]
  EIF4E2 (139015111): translation initiation factor 4E [K03259]
  PPP2R1A (138999660): serine/threonine-protein phosphatase 2A regulatory subunit A [K03456]
  PPP2R1B (139017526): serine/threonine-protein phosphatase 2A regulatory subunit A [K03456]
  VWF (139007418): von Willebrand factor [K03900]
  F2R (139008688): coagulation factor II (thrombin) receptor [K03914]
  139009179: heat shock protein HSP 90-alpha [K04079]
  139010135: heat shock protein HSP 90-alpha [K04079]
  HSP90AB1 (139012474): (RefSeq) heat shock protein HSP 90-beta [K04079]
  CHRM1 (139018664): muscarinic acetylcholine receptor M1 [K04129]
  CHRM2 (139016227): muscarinic acetylcholine receptor M2 [K04130]
  LPAR6 (139005069): lysophosphatidic acid receptor 6 [K04273]
  LPAR1 (139020870): lysophosphatidic acid receptor 1 [K04289]
  LPAR2 (139009950): lysophosphatidic acid receptor 2 [K04291]
  LPAR3 (139001869): lysophosphatidic acid receptor 3 [K04294]
  GNG12 (139003457): guanine nucleotide-binding protein G(I)/G(S)/G(O) subunit gamma-12 [K04347]
  GNG14 (139011058): guanine nucleotide-binding protein G(I)/G(S)/G(O) subunit gamma-12 [K04347]
  PPP2R2C (138997778): serine/threonine-protein phosphatase 2A regulatory subunit B [K04354]
  PPP2R2B (139010353): serine/threonine-protein phosphatase 2A regulatory subunit B [K04354]
  PPP2R2A (139011222): serine/threonine-protein phosphatase 2A regulatory subunit B [K04354]
  PPP2R2D (139021665): serine/threonine-protein phosphatase 2A regulatory subunit B [K04354]
  BDNF (139017995): brain-derived neurotrophic factor [K04355]
  NTF3 (139005712): neurotrophin 3 [K04356]
  EGF (138992192): epidermal growth factor [K04357]
  FGF20 (139004855): (RefSeq) fibroblast growth factor 20 [K04358]
  FGF6 (139005280): (RefSeq) fibroblast growth factor 6 [K04358]
  FGF9 (139006727): (RefSeq) fibroblast growth factor 9 [K04358]
  FGF5 (139006756): (RefSeq) fibroblast growth factor 5 [K04358]
  FGF10 (139008541): (RefSeq) fibroblast growth factor 10 [K04358]
  FGF17 (139009958): (RefSeq) fibroblast growth factor 17 isoform X1 [K04358]
  FGF22 (139010749): (RefSeq) fibroblast growth factor 22 isoform X1 [K04358]
  FGF18 (139011582): (RefSeq) fibroblast growth factor 18 [K04358]
  FGF7 (139015514): (RefSeq) fibroblast growth factor 7 [K04358]
  FGF4 (139017850): (RefSeq) fibroblast growth factor 4 [K04358]
  FGF3 (139017852): (RefSeq) fibroblast growth factor 3 [K04358]
  FGF8 (139021458): (RefSeq) fibroblast growth factor 8 [K04358]
  PDGFA (139010130): (RefSeq) platelet-derived growth factor subunit A isoform X1 [K04359]
  NTRK2 (139021150): neurotrophic tyrosine kinase receptor type 2 [K04360; EC 2.7.10.1]
  EGFR (139016584): epidermal growth factor receptor [K04361; EC 2.7.10.1]
  FGFR1 (139006002): (RefSeq) fibroblast growth factor receptor 1 isoform X1 [K04362; EC 2.7.10.1]
  PDGFRA (138995823): platelet-derived growth factor receptor alpha [K04363; EC 2.7.10.1]
  GRB2 (138994590): (RefSeq) growth factor receptor-bound protein 2 isoform X1 [K04364]
  RAF1 (139022440): RAF proto-oncogene serine/threonine-protein kinase [K04366; EC 2.7.11.1]
  MAP2K1 (139013923): mitogen-activated protein kinase kinase 1 [K04368; EC 2.7.12.2]
  MAP2K2 (139010841): mitogen-activated protein kinase kinase 2 [K04369; EC 2.7.12.2]
  MAPK1 (138997965): mitogen-activated protein kinase 1/3 [K04371; EC 2.7.11.24]
  MAPK3 (139009286): mitogen-activated protein kinase 1/3 [K04371; EC 2.7.11.24]
  ATF4 (139007581): cyclic AMP-dependent transcription factor ATF-4 [K04374]
  MYC (138993188): Myc proto-oncogene protein [K04377]
  PPP2CB (139005971): (RefSeq) serine\/threonine-protein phosphatase 2A catalytic subunit beta isoform [K04382; EC 3.1.3.16]
  PPP2CA (139010486): (RefSeq) serine\/threonine-protein phosphatase 2A catalytic subunit alpha isoform [K04382; EC 3.1.3.16]
  FASLG (138995618): tumor necrosis factor ligand superfamily member 6 [K04389]
  RAC1 (139010182): (RefSeq) ras-related C3 botulinum toxin substrate 1 isoform X1 [K04392]
  CASP9 (139002900): caspase 9 [K04399; EC 3.4.22.62]
  JAK2 (139021235): Janus kinase 2 [K04447; EC 2.7.10.2]
  ATF2 (139015220): cyclic AMP-dependent transcription factor ATF-2 [K04450]
  TP53 (138994016): tumor protein p53 [K04451]
  AKT2 (138997067): RAC serine/threonine-protein kinase [K04456; EC 2.7.11.1]
  AKT3 (138999269): RAC serine/threonine-protein kinase [K04456; EC 2.7.11.1]
  AKT1 (139008629): RAC serine/threonine-protein kinase [K04456; EC 2.7.11.1]
  NR4A1 (139007113): nuclear receptor subfamily 4 group A member 1 [K04465]
  CHUK (139021820): inhibitor of nuclear factor kappa-B kinase subunit alpha [K04467; EC 2.7.11.10]
  CCND1 (139018840): G1/S-specific cyclin-D1 [K04503]
  139017652: insulin-like [K04526]
  139018550: insulin-like [K04526]
  INSR (139011275): insulin receptor [K04527; EC 2.7.10.1]
  GNB1 (139002767): guanine nucleotide-binding protein G(I)/G(S)/G(T) subunit beta-1 [K04536]
  GNB2 (139008914): guanine nucleotide-binding protein G(I)/G(S)/G(T) subunit beta-2 [K04537]
  GNB5 (139015202): guanine nucleotide-binding protein subunit beta-5 [K04539]
  GNG3 (139018654): guanine nucleotide-binding protein G(I)/G(S)/G(O) subunit gamma-3 [K04540]
  GNG4 (138999105): guanine nucleotide-binding protein G(I)/G(S)/G(O) subunit gamma-4 [K04541]
  139002173: guanine nucleotide-binding protein G(I)/G(S)/G(O) subunit gamma-5 [K04542]
  GNG7 (139010808): guanine nucleotide-binding protein G(I)/G(S)/G(O) subunit gamma-7 [K04543]
  GNG8 (138999800): guanine nucleotide-binding protein G(I)/G(S)/G(O) subunit gamma-8 [K04544]
  GNG10 (139020865): guanine nucleotide-binding protein G(I)/G(S)/G(O) subunit gamma-10 [K04545]
  139016352: guanine nucleotide-binding protein G(I)/G(S)/G(O) subunit gamma-11 [K04546]
  GNG13 (139009217): guanine nucleotide-binding protein G(I)/G(S)/G(O) subunit gamma-13 [K04547]
  139016003: guanine nucleotide-binding protein G(T) subunit gamma-T1 [K04548]
  GNGT2 (138994929): guanine nucleotide-binding protein G(I)/G(S)/G(O) subunit gamma-T2 [K04549]
  BCL2L1 (139013791): Bcl-2-like 1 (apoptosis regulator Bcl-X) [K04570]
  THBS3 (138996333): (RefSeq) thrombospondin-3 isoform X1 [K04659]
  THBS4 (139008713): (RefSeq) thrombospondin-4 [K04659]
  COMP (139009945): (RefSeq) cartilage oligomeric matrix protein [K04659]
  THBS2 (139012025): (RefSeq) thrombospondin-2 [K04659]
  RPS6KB1 (138994707): ribosomal protein S6 kinase beta [K04688; EC 2.7.11.1]
  RPS6KB2 (139018814): ribosomal protein S6 kinase beta [K04688; EC 2.7.11.1]
  RELA (139018756): transcription factor p65 [K04735]
  IL3 (139010121): interleukin-3 [K04736]
  IL3RA (139000558): interleukin-3 receptor subunit alpha [K04737]
  IL6R (138996027): interleukin-6 receptor subunit alpha isoform X1 [K05055]
  OSMR (139008508): oncostatin M receptor [K05057]
  CSF3R (139001728): granulocyte colony-stimulating factor receptor [K05061]
  IL2RA (139006358): interleukin-2 receptor subunit alpha [K05068]
  IL2RB (139005772): interleukin 2 receptor beta [K05069]
  METTL8 (139015240): interleukin 2 receptor gamma [K05070]
  139009252: interleukin 4 receptor [K05071]
  139009366: interleukin 4 receptor [K05071]
  IL7R (139008523): interleukin-7 receptor subunit alpha isoform X1 [K05072]
  EPOR (139010959): erythropoietin receptor isoform X1 [K05079]
  GHR (139008530): growth hormone receptor [K05080]
  PRLR (139008525): prolactin receptor [K05081]
  ERBB2 (138994326): receptor tyrosine-protein kinase erbB-2 [K05083; EC 2.7.10.1]
  ERBB3 (139007045): receptor tyrosine-protein kinase erbB-3 [K05084; EC 2.7.10.1]
  ERBB4 (139014984): receptor tyrosine-protein kinase erbB-4 [K05085; EC 2.7.10.1]
  IGF1R (138998477): insulin-like growth factor 1 receptor [K05087; EC 2.7.10.1]
  PDGFRB (139010325): platelet-derived growth factor receptor beta [K05089; EC 2.7.10.1]
  CSF1R (139010328): macrophage colony-stimulating factor 1 receptor [K05090; EC 2.7.10.1]
  KIT (138995804): mast/stem cell growth factor receptor Kit isoform X1 [K05091; EC 2.7.10.1]
  FLT3 (139006772): receptor-type tyrosine-protein kinase FLT3 [K05092; EC 2.7.10.1]
  FGFR2 (139021622): (RefSeq) fibroblast growth factor receptor 2 isoform X1 [K05093; EC 2.7.10.1]
  FGFR3 (138998386): fibroblast growth factor receptor 3 [K05094; EC 2.7.10.1]
  FGFR4 (139010534): fibroblast growth factor receptor 4 [K05095; EC 2.7.10.1]
  FLT1 (139006771): FMS-like tyrosine kinase 1 [K05096; EC 2.7.10.1]
  KDR (138995783): kinase insert domain protein receptor [K05098; EC 2.7.10.1]
  MET (139016126): proto-oncogene tyrosine-protein kinase Met [K05099; EC 2.7.10.1]
  EPHA2 (139002914): Eph receptor A2 [K05103; EC 2.7.10.1]
  TEK (138998885): endothelial-specific receptor tyrosine kinase [K05121; EC 2.7.10.1]
  RET (139022077): proto-oncogene tyrosine-protein kinase Ret [K05126; EC 2.7.10.1]
  IFNAR1 (139004330): interferon receptor 1 [K05130]
  IFNAR2 (139004331): interferon receptor 2 [K05131]
  IL6 (139016984): interleukin-6 [K05405]
  139020338: interferon omega-1-like [K05414]
  IFNB1 (139020554): interferon beta [K05415]
  CSF3 (138995032): granulocyte colony-stimulating factor [K05423]
  IL2 (139011700): (RefSeq) interleukin-2 [K05429]
  IL4 (139010119): interleukin-4 [K05430]
  IL7 (138992948): interleukin-7 isoform X1 [K05431]
  EPO (139008193): erythropoietin [K05437]
  138995012: growth hormone [K05438]
  PRL (139001908): prolactin [K05439]
  VEGFA (139012479): (RefSeq) vascular endothelial growth factor A, long form [K05448]
  VEGFC (139005888): vascular endothelial growth factor C/D [K05449]
  PDGFC (139010665): platelet derived growth factor C/D [K05450]
  PDGFD (139017506): platelet derived growth factor C/D [K05450]
  GDNF (139008011): glial cell derived neurotrophic factor [K05452]
  CSF1 (138995457): macrophage colony-stimulating factor 1 isoform X1 [K05453]
  FLT3LG (138999787): LOW QUALITY PROTEIN: fms-related tyrosine kinase 3 ligand [K05454]
  IGF1 (139007459): insulin-like growth factor 1 [K05459]
  HGF (139016932): (RefSeq) hepatocyte growth factor isoform X1 [K05460]
  KITLG (139006857): kit ligand isoform X1 [K05461]
  EFNA4 (138995664): (RefSeq) ephrin-A4 isoform X1 [K05462]
  EFNA3 (138995665): (RefSeq) ephrin-A3 isoform X1 [K05462]
  EFNA1 (138996392): (RefSeq) ephrin-A1 [K05462]
  EFNA5 (139008792): (RefSeq) ephrin-A5 isoform X1 [K05462]
  EFNA2 (139010770): (RefSeq) ephrin-A2 [K05462]
  ANGPT1 (138993023): angiopoietin 1 [K05465]
  ANGPT2 (139005873): angiopoietin 2 [K05466]
  ANGPT4 (139014512): angiopoietin 4 [K05467]
  MAGI2 (139016474): atrophin-1 interacting protein 1 [K05629]
  MAGI1 (138992278): atrophin-1 interacting protein 3 (BAI1-associated protein 1) [K05631]
  LAMC1 (138996204): laminin, gamma 1 [K05635]
  LAMB1 (139016520): laminin, beta 1 [K05636]
  LAMA2 (139012162): laminin, alpha 1/2 [K05637]
  LAMA1 (139014008): laminin, alpha 1/2 [K05637]
  FN1 (139014989): (RefSeq) fibronectin isoform X1 [K05717]
  ITGB1 (139019888): (RefSeq) integrin beta-1 [K05719]
  PTK2 (138993289): focal adhesion kinase 1 [K05725; EC 2.7.10.2]
  SYK (138998773): spleen tyrosine kinase [K05855; EC 2.7.10.2]
  CREB1 (139014962): cyclic AMP-responsive element-binding protein 1 [K05870]
  PKN1 (139011010): serine/threonine-protein kinase N1 [K06071; EC 2.7.11.13]
  COL1A1 (138993971): (RefSeq) collagen alpha-1(I) chain [K06236]
  COL1A2 (139016354): (RefSeq) collagen alpha-2(I) chain [K06236]
  COL4A2 (139006076): (RefSeq) collagen alpha-2(IV) chain [K06237]
  COL4A1 (139006077): (RefSeq) collagen alpha-1(IV) chain [K06237]
  COL4A3 (139015067): (RefSeq) collagen alpha-3(IV) chain isoform X1 [K06237]
  COL4A4 (139015068): (RefSeq) collagen alpha-4(IV) chain [K06237]
  138992387: LOW QUALITY PROTEIN: collagen alpha-4(VI) chain-like [K06238]
  COL6A6 (138992388): (RefSeq) collagen alpha-6(VI) chain [K06238]
  COL6A2 (139004203): (RefSeq) collagen alpha-2(VI) chain isoform X1 [K06238]
  COL6A1 (139004204): (RefSeq) collagen alpha-1(VI) chain [K06238]
  COL6A3 (139015135): (RefSeq) collagen alpha-3(VI) chain [K06238]
  COL6A5 (139022344): (RefSeq) collagen alpha-5(VI) chain [K06238]
  LAMA5 (139013572): laminin, alpha 3/5 [K06240]
  LAMA3 (139014256): laminin, alpha 3/5 [K06240]
  LAMA4 (139012245): laminin, alpha 4 [K06241]
  LAMB2 (138992452): laminin, beta 2 [K06243]
  138992582: laminin, beta 2 [K06243]
  LAMB3 (138996076): laminin, beta 3 [K06244]
  LAMB4 (139016521): laminin, beta 4 [K06245]
  LAMC2 (138996089): laminin, gamma 2 [K06246]
  LAMC3 (139020681): laminin, gamma 3 [K06247]
  CHAD (138993827): chondroadherin [K06248]
  RELN (139016493): reelin [K06249; EC 3.4.21.-]
  SPP1 (138993711): secreted phosphoprotein 1 [K06250]
  VTN (138994338): (RefSeq) vitronectin [K06251]
  TNR (138995747): (RefSeq) tenascin-R isoform X1 [K06252]
  TNN (138996229): (RefSeq) tenascin-N [K06252]
  TNXB (139012674): (RefSeq) LOW QUALITY PROTEIN: tenascin-X [K06252]
  TNC (139020810): (RefSeq) tenascin isoform X1 [K06252]
  IBSP (139006666): integrin binding sialoprotein [K06253]
  PDPK1 (139009153): (RefSeq) 3-phosphoinositide-dependent protein kinase 1 isoform X1 [K06276; EC 2.7.11.1]
  CD19 (139009268): B-lymphocyte antigen CD19 isoform X1 [K06465]
  ITGA2B (138995118): integrin alpha-IIb isoform X1 [K06476]
  ITGA1 (139008480): integrin alpha-1 [K06480]
  ITGA2 (139008478): integrin alpha-2 [K06481]
  ITGA3 (138994774): integrin alpha-3 [K06482]
  ITGA4 (139015186): integrin alpha-4 isoform X1 [K06483]
  ITGA5 (139007066): integrin alpha-5 [K06484]
  ITGA6 (139015231): integrin alpha-6 isoform X1 [K06485]
  ITGAV (139014844): (RefSeq) integrin alpha-V [K06487]
  ITGB3 (138994073): integrin beta-3 isoform X1 [K06493]
  ITGB4 (138994699): (RefSeq) integrin beta-4 isoform X1 [K06525]
  ITGA7 (139007061): (RefSeq) integrin alpha-7 isoform X1 [K06583]
  ITGA8 (139019522): (RefSeq) integrin alpha-8 [K06584]
  ITGA9 (138992720): (RefSeq) integrin alpha-9 [K06585]
  ITGA10 (138995740): (RefSeq) integrin alpha-10 [K06586]
  ITGB5 (139003922): (RefSeq) integrin beta-5 [K06588]
  ITGB6 (139015290): (RefSeq) integrin beta-6 isoform X1 [K06589]
  ITGB7 (139007091): (RefSeq) integrin beta-7 [K06590]
  ITGB8 (139016399): (RefSeq) integrin beta-8 isoform X1 [K06591]
  CDKN1B (139007327): cyclin-dependent kinase inhibitor 1B [K06624]
  CDKN1A (139012562): cyclin-dependent kinase inhibitor 1A [K06625]
  CCNE2 (138993126): G1/S-specific cyclin-E1 [K06626]
  CCNE1 (138996706): G1/S-specific cyclin-E1 [K06626]
  YWHAE (138994685): 14-3-3 protein epsilon [K06630]
  MDM2 (139006927): (RefSeq) E3 ubiquitin-protein ligase Mdm2 [K06643; EC 2.3.2.27]
  138999308: uncharacterized protein [K06856]
  PRKAA2 (139003409): (RefSeq) 5'-AMP-activated protein kinase catalytic subunit alpha-2 isoform X1 [K07198; EC 2.7.11.31]
  PRKAA1 (139008502): (RefSeq) 5'-AMP-activated protein kinase catalytic subunit alpha-1 [K07198; EC 2.7.11.31]
  MTOR (139002866): (RefSeq) serine\/threonine-protein kinase mTOR isoform X1 [K07203; EC 2.7.11.1]
  RPTOR (138993896): (RefSeq) regulatory-associated protein of mTOR isoform X1 [K07204]
  139004799: eukaryotic translation initiation factor 4E binding protein 1 [K07205]
  EIF4EBP1 (139005991): eukaryotic translation initiation factor 4E binding protein 1 [K07205]
  TSC1 (139020663): tuberous sclerosis 1 [K07206]
  TSC2 (139009177): tuberous sclerosis 2 [K07207]
  RHEB (139016064): Ras homolog enriched in brain [K07208]
  IKBKB (139006025): inhibitor of nuclear factor kappa-B kinase subunit beta [K07209; EC 2.7.11.10]
  STK11 (139010776): serine/threonine-protein kinase 11 [K07298; EC 2.7.11.1]
  KRAS (139007267): (RefSeq) GTPase KRas isoform X1 [K07827]
  NRAS (138995405): (RefSeq) GTPase NRas [K07828]
  COL9A2 (139003228): collagen type IX alpha [K08131]
  COL9A1 (139012396): collagen type IX alpha [K08131]
  COL9A3 (139013565): collagen type IX alpha [K08131]
  MLST8 (139009169): (RefSeq) target of rapamycin complex subunit LST8 [K08266]
  DDIT4 (139022005): DNA-damage-inducible transcript 4 [K08270]
  LPAR5 (139005710): lysophosphatidic acid receptor 5 [K08390]
  RXRA (139020639): retinoid X receptor alpha [K08524]
  TGFA (139019449): transforming growth factor, alpha [K08774]
  139016446: cyclic AMP-responsive element-binding protein 5 [K09047]
  CREB3L4 (138995702): cyclic AMP-responsive element-binding protein 3 [K09048]
  CREB3L3 (139010842): cyclic AMP-responsive element-binding protein 3 [K09048]
  CREB3L2 (139016231): cyclic AMP-responsive element-binding protein 3 [K09048]
  CREB3L1 (139018904): cyclic AMP-responsive element-binding protein 3 [K09048]
  CREB3 (139021062): cyclic AMP-responsive element-binding protein 3 [K09048]
  ATF6B (139012673): cyclic AMP-dependent transcription factor ATF-6 beta [K09049]
  FOXO3 (139012279): forkhead box protein O3 [K09408]
  MYB (139012188): transcriptional activator Myb [K09420]
  HSP90B1 (139007464): (RefSeq) endoplasmin [K09487]
  CDC37 (139010936): (RefSeq) hsp90 co-chaperone Cdc37 [K09554]
  AREG (139006863): (RefSeq) amphiregulin [K09782]
  EREG (138994840): epiregulin [K09784]
  CCND2 (139006830): G1/S-specific cyclin-D2 [K10151]
  CCND3 (139012523): G1/S-specific cyclin-D3 [K10152]
  TLR2 (139010633): (RefSeq) toll-like receptor 2 isoform X1 [K10159]
  TLR4 (139020814): (RefSeq) toll-like receptor 4 [K10160]
  139000476: protein p13 MTCP-1-like [K10167]
  139000484: T-cell leukemia/lymphoma protein 1A-like [K10167]
  139000489: T-cell leukemia/lymphoma protein 1A-like [K10167]
  139000490: T-cell leukemia/lymphoma protein 1A-like [K10167]
  139000512: protein p13 MTCP-1-like [K10167]
  139000514: T-cell leukemia/lymphoma protein 1A-like [K10167]
  BRCA1 (138994789): breast cancer type 1 susceptibility protein [K10605; EC 2.3.2.27]
  JAK1 (139003437): Janus kinase 1 [K11217; EC 2.7.10.2]
  JAK3 (139011126): Janus kinase 3 [K11218; EC 2.7.10.2]
  PPP2R3C (139018923): serine/threonine-protein phosphatase 2A regulatory subunit B'' [K11583]
  PPP2R3A (139022376): serine/threonine-protein phosphatase 2A regulatory subunit B'' [K11583]
  PPP2R5A (138995808): serine/threonine-protein phosphatase 2A regulatory subunit B' [K11584]
  139009144: serine/threonine-protein phosphatase 2A regulatory subunit B' [K11584]
  139010083: serine/threonine-protein phosphatase 2A regulatory subunit B' [K11584]
  PPP2R5D (139012505): serine/threonine-protein phosphatase 2A regulatory subunit B' [K11584]
  139012573: serine/threonine-protein phosphatase 2A regulatory subunit B' [K11584]
  PPP2R5B (139018722): serine/threonine-protein phosphatase 2A regulatory subunit B' [K11584]
  PIK3AP1 (139021859): phosphoinositide 3-kinase adapter protein 1 [K12230]
  NTF4 (138999938): neurotrophin 4 [K12457]
  NOS3 (139016076): nitric-oxide synthase, endothelial [K13242; EC 1.14.13.39]
  SGK1 (139012185): serum/glucocorticoid-regulated kinase 1 [K13302; EC 2.7.11.1]
  SGK2 (139014139): serum/glucocorticoid-regulated kinase 2 [K13303; EC 2.7.11.1]
  SGK3 (138992913): serum/glucocorticoid-regulated kinase 3 [K13304; EC 2.7.11.1]
  IGF2 (139018547): (RefSeq) insulin-like growth factor 2 [K13769]
  IRS1 (139015066): insulin receptor substrate 1 [K16172]
  YWHAZ (138993517): 14-3-3 protein beta/theta/zeta [K16197]
  YWHAB (139014122): 14-3-3 protein beta/theta/zeta [K16197]
  YWHAQ (139019681): 14-3-3 protein beta/theta/zeta [K16197]
  YWHAH (138998167): 14-3-3 protein gamma/eta [K16198]
  YWHAG (139008943): 14-3-3 protein gamma/eta [K16198]
  RBL2 (138997381): retinoblastoma-like protein 2 [K16332]
  CRTC2 (138995474): CREB-regulated transcription coactivator 2 [K16333]
  THEM4 (138995868): acyl-coenzyme A thioesterase THEM4 [K16339; EC 3.1.2.2]
  PHLPP2 (138997073): PH domain and leucine-rich repeat-containing protein phosphatase [K16340; EC 3.1.3.16]
  PHLPP1 (139013921): PH domain and leucine-rich repeat-containing protein phosphatase [K16340; EC 3.1.3.16]
  BCL2L11 (139020101): Bcl-2-like protein 11 [K16341]
  139000480: protein p13 MTCP-1-like [K16837]
  THBS1 (139017170): (RefSeq) thrombospondin-1 [K16857]
  VEGFB (139018693): vascular endothelial growth factor B [K16858]
  PGF (139002159): placenta growth factor [K16859]
  PDGFB (139007573): (RefSeq) platelet-derived growth factor subunit B isoform X1 [K17386]
  FGF1 (139010367): (RefSeq) fibroblast growth factor 1 [K18496]
  FGF2 (139010558): (RefSeq) fibroblast growth factor 2 [K18497]
  COL2A1 (139005569): (RefSeq) collagen alpha-1(II) chain [K19719]
  PIK3CG (139016506): (RefSeq) phosphatidylinositol 4,5-bisphosphate 3-kinase catalytic subunit gamma isoform isoform X1 [K21289; EC 2.7.1.153]
  PIK3R6 (138993855): (RefSeq) phosphoinositide 3-kinase regulatory subunit 6 [K21290]
  PIK3R5 (138994340): (RefSeq) phosphoinositide 3-kinase regulatory subunit 5 isoform X1 [K21290]
  FGF23 (139006318): (RefSeq) fibroblast growth factor 23 [K22428]
  FGF21 (138999902): (RefSeq) fibroblast growth factor 21 [K22429]
  FGF19 (139017676): (RefSeq) fibroblast growth factor 19 [K22603]
  PKN2 (139003528): serine/threonine-protein kinase N2 [K23691; EC 2.7.11.13]
  NRTN (139010878): neurturin [K25414]
  ARTN (139001748): artemin [K25415]
  PSPN (139009784): persephin [K25416]
